Siroheme biosynthesis in Candidatus Desulfovibrio trichonymphae

Class: Porphyrin-containing compound metabolism. Proteins placed by automatic annotation (unreviewed entries).

Sub-pathway: sirohydrochlorin from precorrin-2
Step 1 of 1: precorrin-2 dehydrogenase (EC 1.3.1.76). Genes: cysG (RSDT_0392, A0A1J1E397)
  precorrin-2 + NAD(+) = sirohydrochlorin + NADH + 2 H(+) [RHEA:15613]

Not placed at a step:
Other members. Genes: hemD (RSDT_0530, A0A1J1DQF2)
